A KEGG organism pathway
Organism: Alkalihalophilus pseudofirmus (Prokaryotes > Bacteria > Bacilli > Alkalihalophilus)
Derived from the reference map by orthology, which does not show that the pathway is active here.

## Interactions and regulation (reference wiring, genes placed by orthology)
iscS group (iscS, iscS2, BpOF4_03560 [iscS], BpOF4_11825 [iscS]) activates rhdA/BpOF4_15715 [TST].
moaD binds BpOF4_13955 [moeB].
moaD activates moaE.
iscS group activates BpOF4_13955 [moeB].
iscS group activates thiI.

## Genes
mnmA (BpOF4_11830): (5-methylaminomethyl-2-thiouridylate)-methyltran sferase [K00566; EC 2.8.1.13]
rhdA (BpOF4_09515): thiosulfate sulfurtransferase, rhodanese domain protein [K01011; EC 2.8.1.1, 2.8.1.2]
BpOF4_15715: thiosulfate sulfurtransferase [K01011; EC 2.8.1.1, 2.8.1.2]
thiI (BpOF4_03555): thiamine biosynthesis protein ThiI [K03151; EC 2.8.1.4]
moaE (BpOF4_02770): molybdopterin converting factor (subunit 2) [K03635; EC 2.8.1.12]
moaD (BpOF4_02765): sulfur-carrier protein [K03636]
moaC (BpOF4_02790): molybdenum cofactor biosynthesis protein MoaC [K03637; EC 4.6.1.17]
moaB (BpOF4_02785): molybdenum cofactor biosynthesis protein B [K03638; EC 2.7.7.75]
moaA (BpOF4_00485): molybdenum cofactor biosynthesis protein A [K03639; EC 4.1.99.22]
BpOF4_03560: L-cysteine sulfurtransferase (iron-sulfur cofactor synthesis) [K04487; EC 2.8.1.7]
iscS (BpOF4_10480): cysteine desulfurase [K04487; EC 2.8.1.7]
BpOF4_11825: Fe-S cluster formation protein classV [K04487; EC 2.8.1.7]
iscS2 (BpOF4_16545): cysteine desulfurase [K04487; EC 2.8.1.7]
BpOF4_13955: thiamine/molybdopterin biosynthesis ThiF/MoeB-like protein [K21029; EC 2.7.7.80]

Name of this pathway: Sulfur relay system - Alkalihalophilus pseudofirmus
KEGG pathway bpf04122
Class: Genetic Information Processing > Folding, sorting and degradation

Ubiquitin and ubiquitin-like proteins (Ubls) are signalling messengers that control many cellular functions, such as cell proliferation, apoptosis, and DNA repair. It is suggested that Ub-protein modification evolved from prokaryotic sulfurtransfer systems. Molybdenum cofactor (Moco) and thiamin are sulfur-containing cofactors whose biosynthesis includes a key sulfur transfer step that uses unique sulfur carrier proteins, MoaD and ThiS. Ubiquitin, MoaD, and ThiS are all structurally related proteins whose C-termini are activated through adenylation by homologous E1-like enzymes. s2T biosynthesis may share similar chemistry with Moco and thiamin synthesis. In Saccharomyces cerevisiae, Urm1 and Uba4 function as part of a ubl protein conjugation system, though they have sequence homology to bacterial sulfur-transfer enzymes and the ability to function in sulfur transfer.
